Folate transport and metabolism - Paenibacillus vortex
KEGG pathway pvo04981
Organism: Paenibacillus vortex (Prokaryotes > Bacteria > Bacilli > Paenibacillus)
Derived from the reference map by orthology, which does not show that the pathway is active here.
Class: Organismal Systems > Digestive system

Genes
  PVOR_28719: 5-formyltetrahydrofolate cyclo-ligase [K01934; EC 6.3.3.2]
  PVOR_14619: Dihydrofolate reductase [K00287; EC 1.5.1.3]
  PVOR_32046: Glycine hydroxymethyltransferase [K00600; EC 2.1.2.1]
  PVOR_14614: thymidylate synthase [K00560; EC 2.1.1.45]
  PVOR_14444: methionine synthase [K00548; EC 2.1.1.13]
